Vesicle trafficking > post-Golgi trafficking > vesicle tethering > HOPS/CORVET tethering complexes > CORVET-specific component VPS3
Physcomitrium patens, MapMan bin assignment (PLAZA 5.0)

Identifier: 22.3.4.9.7
Parent bin: Vesicle trafficking > post-Golgi trafficking > vesicle tethering > HOPS/CORVET tethering complexes

Genes assigned to this bin (1):
- LOC112283849 (vacuolar sorting protein 3)
